Complex: Predicted complex AGR2-ALDH1A1-ME1-MYH14 and others
Organism: Homo sapiens
Complex Portal accession: CPX-21735

Components:
1. UPK1A (Uroplakin-1a, UniProt O00322)
2. OPLAH (5-oxoprolinase, UniProt O14841)
3. AGR2 (Anterior gradient protein 2 homolog, UniProt O95994)
4. ALDH1A1 (Aldehyde dehydrogenase 1A1, UniProt P00352)
5. ME1 (NADP-dependent malic enzyme, UniProt P48163)
6. MYH14 (Myosin-14, UniProt Q7Z406)
7. NIBAN2 (Protein Niban 2, UniProt Q96TA1)

hu.MAP: huMAP3_03184.1
Evidence: machine learning method evidence used in automatic assertion (ECO:0008004)